A KEGG organism pathway
Organism: Delftia acidovorans (Prokaryotes > Bacteria > Betaproteobacteria > Delftia)
Projected from a reference pathway through KEGG orthologs, so not all of it need apply to this organism.

[Reactions]
  Benzaldehyde => Benzoate. Benzaldehyde + NAD+ + H2O <=> Benzoate + NADH + H+ (R01419, EC 1.2.1.28). Catalysed by benzaldehyde dehydrogenase (NAD): Daci_5094.
  3-Hydroxybenzaldehyde => 3-Hydroxybenzoate. 3-Hydroxybenzaldehyde + NAD+ + H2O <=> 3-Hydroxybenzoate + NADH + H+ (R07667, EC 1.2.1.28). Catalysed by benzaldehyde dehydrogenase (NAD): Daci_5094.
  4-Hydroxybenzaldehyde => 4-Hydroxybenzoate. 4-Hydroxybenzaldehyde + NAD+ + H2O <=> 4-Hydroxybenzoate + NADH + H+ (R01293, EC 1.2.1.28). Catalysed by benzaldehyde dehydrogenase (NAD): Daci_5094.
  4-Methylcatechol => 3-Methyl-cis,cis-hexadienedioate. 4-Methylcatechol + Oxygen <=> 3-Methyl-cis,cis-hexadienedioate (R05299, EC 1.13.11.1). Catalysed by catechol 1,2-dioxygenase: Daci_1867.
  3-Methyl-cis,cis-hexadienedioate => 4-Methylmuconolactone. 4-Methylmuconolactone <=> 3-Methyl-cis,cis-hexadienedioate (R05300, EC 5.5.1.1). Catalysed by muconate cycloisomerase: Daci_1870.
  3-Methyl-cis,cis-hexadienedioate <=> 3-Methylmuconolactone (R09229, EC 5.5.1.1). Catalysed by muconate cycloisomerase: Daci_1870.
  3-Chloro-2-methyldienelactone => 3-Chloro-2-methylmaleylacetate. 3-Chloro-2-methyldienelactone + H2O <=> 3-Chloro-2-methylmaleylacetate (R09220, EC 3.1.1.45). Catalysed by carboxymethylenebutenolidase: Daci_5324.
  2-Chloro-5-methyl-cis-dienelactone => 2-Chloro-5-methylmaleylacetate. 2-Chloro-5-methyl-cis-dienelactone + H2O <=> 2-Chloro-5-methylmaleylacetate (R09222, EC 3.1.1.45). Catalysed by carboxymethylenebutenolidase: Daci_5324.

Name of this pathway: Toluene degradation - Delftia acidovorans
KEGG pathway dac00623
Class: Metabolism > Xenobiotics biodegradation and metabolism
